Propanoyl-CoA degradation in Aphanomyces euteiches

Class: Metabolic intermediate metabolism. Proteins placed by automatic annotation (unreviewed entries).

Sub-pathway: succinyl-CoA from propanoyl-CoA
Step 1 of 3: propionyl-CoA carboxylase (EC 6.4.1.3). Genes: Ae201684_016371 (A0A6G0WFC8)
  propanoyl-CoA + hydrogencarbonate + ATP = (S)-methylmalonyl-CoA + ADP + phosphate + H(+) [RHEA:23720]
  butanoyl-CoA + hydrogencarbonate + ATP = (2S)-ethylmalonyl-CoA + ADP + phosphate + H(+) [RHEA:59520]
